GMP biosynthesis in Mariniphaga sediminis

Class: Purine metabolism. Proteins placed by automatic annotation (unreviewed entries).

Sub-pathway: GMP from XMP (L-Gln route)
Step 1 of 1: GMP synthase (glutamine-hydrolyzing) (EC 6.3.5.2). Genes: guaA (D1164_21960, A0A399CVH5)
  XMP + L-glutamine + ATP + H2O = GMP + L-glutamate + AMP + diphosphate + 2 H(+) [RHEA:11680]
